Acarbose and validamycin biosynthesis - Candidatus Planktophila versatilis
KEGG pathway pvs00525
Organism: Candidatus Planktophila versatilis (Prokaryotes > Bacteria > Actinomycetota > Planktophila)
Derived from the reference map by orthology, which does not show that the pathway is active here.
Class: Metabolism > Biosynthesis of other secondary metabolites

Reactions
- D-Glucose 1-phosphate => dTDP-glucose. dTTP + D-Glucose 1-phosphate <=> Diphosphate + dTDP-glucose (R02328, EC 2.7.7.24). Catalysed by glucose-1-phosphate thymidylyltransferase: A1sIA79_00155.
- dTDP-glucose => dTDP-4-oxo-6-deoxy-D-glucose. dTDP-glucose <=> dTDP-4-oxo-6-deoxy-D-glucose + H2O (R06513, EC 4.2.1.46). Catalysed by dTDP-glucose 4,6-dehydratase: A1sIA79_00150.
